Serine biosynthesis in Candidatus Niyogibacteria bacterium

Genome GCA_016432485.1 (Other_Bacteria); 1 of 4 orthologous groups present.

- GlyA, Glycine/serine hydroxymethyltransferase (COG0112; EC 2.1.2.1): HYY55_04000 (QQG46096.1, 415 aa)
  (6R)-5,10-methylene-5,6,7,8-tetrahydrofolate + glycine + H2O = (6S)-5,6,7,8-tetrahydrofolate + L-serine
Not found in this genome: SerA (COG0111), SerC (COG1932), SerB (COG0560)
